# Lysine degradation - Staphylococcus hsinchuensis
KEGG pathway shsi00310
Organism: Staphylococcus hsinchuensis (Prokaryotes > Bacteria > Bacilli > Staphylococcus)
Projected from a reference pathway through KEGG orthologs, so not all of it need apply to this organism.
Only part of this genome's gene assignments is listed here.
Class: Metabolism > Amino acid metabolism

[Reactions]
* [Dihydrolipoyllysine-residue succinyltransferase] S-glutaryldihydrolipoyllysine => Glutaryl-CoA. Glutaryl-CoA + Enzyme N6-(dihydrolipoyl)lysine <=> CoA + [Dihydrolipoyllysine-residue succinyltransferase] S-glutaryldihydrolipoyllysine (R02571, EC 2.3.1.61). Catalysed by 2-oxoglutarate dehydrogenase E2 component (dihydrolipoamide succinyltransferase): sucB (QQM35_08280).
* Enzyme N6-(dihydrolipoyl)lysine => Enzyme N6-(lipoyl)lysine. Enzyme N6-(dihydrolipoyl)lysine + NAD+ <=> Enzyme N6-(lipoyl)lysine + NADH + H+ (R07618, EC 1.8.1.4). Catalysed by dihydrolipoyl dehydrogenase: lpdA (QQM35_06850), lpdA (QQM35_08725).
* D-Lysine <=> 6-Amino-2-oxohexanoate. D-Lysine + 2-Oxo acid <=> 6-Amino-2-oxohexanoate + D-Amino acid (R02851, EC 2.6.1.21). Catalysed by D-alanine transaminase: dat (QQM35_09875).
